Organism: Emergomyces africanus. Proteins placed by automatic annotation (unreviewed entries).

Sub-pathway: dimethylallyl diphosphate from isopentenyl diphosphate
Step 1 of 1: isopentenyl-diphosphate Delta-isomerase (EC 5.3.3.2). Genes: ACJ72_04992 (A0A1B7NV69), ACJ72_04994 (A0A1B7NV79)
  isopentenyl diphosphate = dimethylallyl diphosphate [RHEA:23284]

Pathway: dimethylallyl diphosphate biosynthesis (isoprenoid biosynthesis) in Emergomyces africanus.
